Organism: Candidatus Vallotia cooleyia, genome GCF_020541305.1 (Betaproteobacteria); 2 of 8 orthologous groups of one pathway present.

- dxs, Deoxyxylulose-5-phosphate synthase (COG1154; EC 2.2.1.7): GJV44_RS01070 (WP_226806667.1, 622 aa)
  D-glyceraldehyde 3-phosphate + pyruvate + H(+) = 1-deoxy-D-xylulose 5-phosphate + CO2
- pdxH, Pyridoxine/pyridoxamine 5'-phosphate oxidase (COG0259; EC 1.4.3.5): GJV44_RS01140 (WP_226806678.1, 212 aa)
  (1) pyridoxamine 5'-phosphate + O2 + H2O = pyridoxal 5'-phosphate + H2O2 + NH4(+). (2) pyridoxine 5'-phosphate + O2 = pyridoxal 5'-phosphate + H2O2
Not found in this genome: PdxB (COG1052), pdxA (COG1995), pdxJ (COG0854), pdxK (COG2240), SNZ1 (COG0214), SNZ2 (COG0311)

Pathway or system: Pyridoxal phosphate biosynthesis.
